Nitrogen metabolism - Candidatus Rhabdochlamydia porcellionis
KEGG pathway rpor00910
Organism: Candidatus Rhabdochlamydia porcellionis (Prokaryotes > Bacteria > Chlamydiota > Rhabdochlamydia)
Genes are placed on KEGG's reference pathway by orthology. The organism may not use every step.
Class: Metabolism > Energy metabolism

The biological process of the nitrogen cycle is a complex interplay among different microorganisms catalyzing different reactions, where nitrogen is found in various oxidation states ranging from +5 in nitrate to -3 in ammonia. The core nitrogen cycle involves four reduction pathways and two oxidation pathways. Nitrogen fixation is the process of reducing atmospheric molecular nitrogen to ammonia, a biologically useful reduced form incorporated into amino acids and other vital compounds. The ability of fixing atmospheric nitrogen by the nitrogenase enzyme complex is present in restricted prokaryotes (diazotrophs). The other reduction pathways are assimilatory nitrate reduction and dissimilatory nitrate reduction both for conversion to ammonia, and denitrification. Denitrification is a respiration in which nitrate or nitrite is reduced as a terminal electron acceptor under low oxygen or anoxic conditions, producing gaseous nitrogen compounds (N2, NO and N2O) to the atmosphere. The two oxidation pathways are nitrification and anaerobic ammonium oxidation (anammox). Nitrification is the oxidation of ammonia (NH3) with oxygen into nitrite followed by the oxidation of nitrite into nitrate. The first step is performed by ammonia-oxidizing microorganisms (e.g., Nitrosomonas and Nitrosococcus) and the second step by nitrite-oxidizing microorganisms (e.g., Nitrobacter). Anammox is a biochemical process of oxidizing ammonium (NH4+) into dinitrogen gas (N2) using nitrite as an electron acceptor. It occurs in the anammoxosome, a membrane bound compartment inside the cytoplasm, of anammox bacteria (e.g., Planctomycetes).

[Reactions]
* L-Glutamate <=> Ammonia. L-Glutamate + NAD+ + H2O <=> 2-Oxoglutarate + Ammonia + NADH + H+ (R00243, EC 1.4.1.2). Catalysed by glutamate dehydrogenase: RHAB15C_0000334.
* CO2 => HCO3-. HCO3- + H+ <=> CO2 + H2O (R10092, EC 4.2.1.1). Catalysed by carbonic anhydrase: RHAB15C_0000638.

[Compounds on the reference map, across all species]
Oxygen; CO2; Ammonia; L-Glutamate; Formate; L-Glutamine; Nitrite; Carbamoyl phosphate; Hydroxylamine; Nitrate; HCO3-; Formamide; Nitric oxide; Nitrogen; Nitrile; Nitrous oxide; Cyanate; Carbamate; Hydrazine; Nitroalkane

[Related pathways]
* Arginine biosynthesis; Alanine, aspartate and glutamate metabolism; Glyoxylate and dicarboxylate metabolism; Methane metabolism; Other carbon fixation pathways
